One subsystem of KBase model GCF_000238995.1, a genome-scale metabolic model of Mycoplasma haemocanis str. Illinois: 12 reactions.
The model file names no subsystems; reactions are grouped by the subsystem or pathway that their identifiers have in BiGG, VMH, KEGG or MetaCyc, so a group may be only a fragment of its pathway.

1. all-trans-octaprenyl-diphosphate:4-hydroxybenzoate 3-octaprenyltransferase, EC 2.5.1.-, 2.5.1.39
   4-Hydroxybenzoate + Farnesylfarnesylgeraniol => PPi + H+ + 3-Octaprenyl-4-hydroxybenzoate  (cytosol)
   KEGG R05615

2. 3-octaprenyl-4-hydroxybenzoate carboxy-lyase, EC 4.1.1.-
   H+ + 3-Octaprenyl-4-hydroxybenzoate => CO2 + 2-Octaprenylphenol  (cytosol)
   KEGG R04986

3. (1R,6R)-6-hydroxy-2-succinylcyclohexa-2,4-diene-1-carboxylate hydrolyase (2-succinylbenzoate-forming), EC 4.2.1.113
   SHCHC => H2O + Succinylbenzoate  (cytosol)
   KEGG R04031

4. O-Succinylbenzoate:CoA ligase (AMP-forming), EC 6.2.1.26
   ATP + CoA + Succinylbenzoate => PPi + AMP + H+ + Succinylbenzoyl-CoA  (cytosol)
   KEGG R04030

5. O-Succinylbenzoyl-CoA 1,4-dihydroxy-2-naphthoate-lyase, EC 4.1.3.36
   Succinylbenzoyl-CoA => CoA + 1-4-Dihydroxy-2-naphthoate  (cytosol)
   KEGG R04150

6. 4-Coumarate:CoA ligase (AMP-forming), EC 6.2.1.12
   PPi + AMP + H+ + 4-Coumaroyl-CoA => ATP + CoA + 4-Coumarate  (cytosol)
   KEGG R01616

7. trans-cinnamate,NADPH:oxygen oxidoreductase (4-hydroxylating), EC 1.14.13.11
   H2O + NADP + 4-Coumarate => NADPH + O2 + H+ + (E)-Cinnamate  (cytosol)
   KEGG R02253

8. rxn03397_c0, EC 2.1.1.201
   S-Adenosyl-L-methionine + 2-Octaprenyl-6-methoxy-1,4-benzoquinone => S-Adenosyl-homocysteine + H+ + 2-Octaprenyl-3-methyl-6-methoxy-1,4-benzoquinone  (cytosol)
   KEGG R04990

9. 2-Octaprenyl-3-methyl-6-methoxy-1,4-benzoquinone ,NADPH2:oxygen oxidoreductase, EC 1.14.13.-
   NADPH + O2 + H+ + 2-Octaprenyl-3-methyl-6-methoxy-1,4-benzoquinone => H2O + NADP + 2-Octaprenyl-3-methyl-5-hydroxy-6-methoxy-1,4-benzoquinone  (cytosol)
   KEGG R06146

10. 3-demethylubiquinone-9 3-o-methyltransferase, EC 2.1.1.64
   S-Adenosyl-L-methionine + 2-Octaprenyl-3-methyl-5-hydroxy-6-methoxy-1,4-benzoquinone => S-Adenosyl-homocysteine + H+ + Ubiquinone-8  (cytosol)
   KEGG R05614

11. S-adenosyl-L-methionine:3-(all-trans-octaprenyl)benzene-1,2-diol 2-O-methyltransferase, EC 2.1.1.222
   S-Adenosyl-L-methionine + 2-Octaprenyl-6-hydroxyphenol => S-Adenosyl-homocysteine + H+ + 2-Octaprenyl-6-methoxyphenol  (cytosol)
   KEGG R04988

12. chorismate pyruvate-lyase (4-hydroxybenzoate-forming), EC 4.1.3.40
   Pyruvate + 4-Hydroxybenzoate => Chorismate  (cytosol)
   KEGG R01302

Subsystem: Ubiquinone and other terpenoid-quinone biosynthesis